Organism: Pyronema omphalodes CBS 100304. Proteins placed by automatic annotation (unreviewed entries).

Other members. Genes: PCON_01894 (U4KUE6)

Pathway: biotin biosynthesis (cofactor biosynthesis) in Pyronema omphalodes CBS 100304.
